Folate Metabolism in Herminiimonas arsenicoxydans
Subsystem of EMBL GEMs Herminiimonas arsenicoxydans, a genome-scale metabolic model of Herminiimonas arsenicoxydans. It holds 9 reactions and 7 genes.
The model file names no subsystems; reactions are grouped by the subsystem or pathway that their identifiers have in BiGG, VMH, KEGG or MetaCyc, so a group may be only a fragment of its pathway.

reaction | equation | compartment | EC | gene rule | PMID
GCALDD: Glycolaldehyde dehydrogenase | Glycolaldehyde + H2O + Nicotinamide adenine dinucleotide → Glycolate + 2 H+ + Nicotinamide adenine dinucleotide - reduced | cytosol | 1.2.1.21 | - | -
HPPK: 2-amino-4-hydroxy-6-hydroxymethyldihydropteridine diphosphokinase | ATP + 2 Amino 4 hydroxy 6 hydroxymethyl 7 8 dihydropteridine → AMP + H+ + 2 Amino 4 hydroxy 6 hydroxymethyl 7 8 dihydropteridine diphosphate | cytosol | - | WP_011872018.1 | -
FOLD3: Dihydropteroate synthase | 4-Aminobenzoate + 2 Amino 4 hydroxy 6 hydroxymethyl 7 8 dihydropteridine diphosphate → Dihydropteroate + Diphosphate | cytosol | 2.5.1.15 | WP_011870684.1 or WP_011872018.1 | -
MTHFD: Methylenetetrahydrofolate dehydrogenase (NADP) | 5,10-Methylenetetrahydrofolate + Nicotinamide adenine dinucleotide phosphate ⇌ 5,10-Methenyltetrahydrofolate + Nicotinamide adenine dinucleotide phosphate - reduced | cytosol | 1.5.1.5 | WP_011870280.1 | -
MTHFC: Methenyltetrahydrofolate cyclohydrolase | H2O + 5,10-Methenyltetrahydrofolate ⇌ 10-Formyltetrahydrofolate + H+ | cytosol | 3.5.4.9 | WP_011870280.1 | -
FTHFD: Formyltetrahydrofolate deformylase | 10-Formyltetrahydrofolate + H2O → Formate + H+ + 5,6,7,8-Tetrahydrofolate | cytosol | 3.5.1.10 | WP_041323141.1 | -
THFAT: Tetrahydrofolate aminomethyltransferase | H2O + 5,10-Methenyltetrahydrofolate → 5-Formyltetrahydrofolate + H+ | cytosol | 2.1.2.10 | WP_011871774.1 | -
FOMETRi: Aminomethyltransferase | 5-Formyltetrahydrofolate + H+ → H2O + 5,10-Methenyltetrahydrofolate | cytosol | 2.1.2.10 | WP_011872315.1 | -
MTHFR3: 5 10 methylenetetrahydrofolatereductase  NADPH | 2 H+ + 5,10-Methylenetetrahydrofolate + Nicotinamide adenine dinucleotide phosphate - reduced → 5-Methyltetrahydrofolate + Nicotinamide adenine dinucleotide phosphate | cytosol | 1.5.1.20 | WP_011872316.1 | -